Pathway: Protein export - Mesoplasma coleopterae
KEGG pathway mcol03060
Organism: Mesoplasma coleopterae (Prokaryotes > Bacteria > Mycoplasmatota > Mesoplasma)
Projected from a reference pathway through KEGG orthologs, so not all of it need apply to this organism.
Only part of this genome's gene assignments is listed here.
Class: Genetic Information Processing > Folding, sorting and degradation

The protein export is the active transport of proteins from the cytoplasm to the exterior of the cell, or to the periplasmic compartment in Gram-negative bacteria. The sec dependent pathway is the general protein export system that transports newly synthesized proteins into or across the cell membrane. The translocation channel is formed from a conserved trimeric membrane protein complex, called the Sec61/SecY complex. The twin-arginine translocation (Tat) pathway is another protein transport system that transports folded proteins in bacteria, archaea, and chloroplasts. Many Tat systems comprise three functionally different membrane proteins, TatA, TatB, and TatC, but TatA and TatE seem to have overlapping functions, with TatA having by far the more important role.

Genes:
- secA (MCOLE_v1c00680): preprotein translocase subunit SecA [K03070; EC 7.4.2.8]
- secG (MCOLE_v1c00790): preprotein translocase subunit SecG [K03075]
- secY (MCOLE_v1c01550): preprotein translocase subunit SecY [K03076]
- lspA (MCOLE_v1c04020): signal peptidase II [K03101; EC 3.4.23.36]
- ffh (MCOLE_v1c05010): signal recognition particle subunit SRP54 [K03106; EC 3.6.5.4]
- ftsY (MCOLE_v1c02540): fused signal recognition particle receptor [K03110]
- yidC (MCOLE_v1c06960): YidC/Oxa1 family membrane protein insertase [K03217]
- secDF (MCOLE_v1c02940): SecD/SecF fusion protein [K12257]
